A KEGG organism pathway
Organism: Novilysobacter ciconiae (Prokaryotes > Bacteria > other Gammaproteobacteria > Novilysobacter)
Genes are placed on KEGG's reference pathway by orthology. The organism may not use every step.
Only part of this genome's gene assignments is listed here.

Reaction sequence 1 (genes listed for only part of it):
1. L-Aspartate => 4-Phospho-L-aspartate. ATP + L-Aspartate <=> ADP + 4-Phospho-L-aspartate (R00480, EC 2.7.2.4). Catalysed by bifunctional aspartokinase / homoserine dehydrogenase 1: thrA (INQ41_02835); bifunctional diaminopimelate decarboxylase / aspartate kinase: INQ41_04405.
2. 4-Phospho-L-aspartate => L-Aspartate 4-semialdehyde. Reaction R02291.
3. L-Aspartate 4-semialdehyde => (2S,4S)-4-Hydroxy-2,3,4,5-tetrahydrodipicolinate. L-Aspartate 4-semialdehyde + Pyruvate <=> (2S,4S)-4-Hydroxy-2,3,4,5-tetrahydrodipicolinate + H2O (R10147, EC 4.3.3.7). Catalysed by 4-hydroxy-tetrahydrodipicolinate synthase: INQ41_08775.
4. (2S,4S)-4-Hydroxy-2,3,4,5-tetrahydrodipicolinate => 2,3,4,5-Tetrahydrodipicolinate. 2,3,4,5-Tetrahydrodipicolinate + NAD+ + H2O <=> (2S,4S)-4-Hydroxy-2,3,4,5-tetrahydrodipicolinate + NADH + H+ (R04198, EC 1.17.1.8). Catalysed by 4-hydroxy-tetrahydrodipicolinate reductase: INQ41_07645. Alternatively: 2,3,4,5-Tetrahydrodipicolinate + NADP+ + H2O <=> (2S,4S)-4-Hydroxy-2,3,4,5-tetrahydrodipicolinate + NADPH + H+ (R04199, EC 1.17.1.8). Catalysed by 4-hydroxy-tetrahydrodipicolinate reductase: INQ41_07645.
5. 2,3,4,5-Tetrahydrodipicolinate => N-Succinyl-2-L-amino-6-oxoheptanedioate. Succinyl-CoA + 2,3,4,5-Tetrahydrodipicolinate + H2O <=> CoA + N-Succinyl-2-L-amino-6-oxoheptanedioate (R04365, EC 2.3.1.117). Catalysed by 2,3,4,5-tetrahydropyridine-2,6-dicarboxylate N-succinyltransferase: dapD (INQ41_09295).
6. N-Succinyl-2-L-amino-6-oxoheptanedioate <=> N-Succinyl-LL-2,6-diaminoheptanedioate. N-Succinyl-LL-2,6-diaminoheptanedioate + 2-Oxoglutarate <=> N-Succinyl-2-L-amino-6-oxoheptanedioate + L-Glutamate (R04475, EC 2.6.1.17). Catalysed by acetylornithine/N-succinyldiaminopimelate aminotransferase: INQ41_02965.
7. N-Succinyl-LL-2,6-diaminoheptanedioate => LL-2,6-Diaminoheptanedioate. N-Succinyl-LL-2,6-diaminoheptanedioate + H2O <=> Succinate + LL-2,6-Diaminoheptanedioate (R02734, EC 3.5.1.18). Catalysed by succinyl-diaminopimelate desuccinylase: dapE (INQ41_09285).
8. LL-2,6-Diaminoheptanedioate <=> meso-2,6-Diaminoheptanedioate (R02735, EC 5.1.1.7). Catalysed by diaminopimelate epimerase: INQ41_12160.
9. meso-2,6-Diaminoheptanedioate => L-Lysine. meso-2,6-Diaminoheptanedioate <=> L-Lysine + CO2 (R00451, EC 4.1.1.20). Catalysed by bifunctional diaminopimelate decarboxylase / aspartate kinase: INQ41_04405.

Further reactions:
  meso-2,6-Diaminoheptanedioate => UDP-N-acetylmuramoyl-L-alanyl-gamma-D-glutamyl-meso-2,6-diaminopimelate. ATP + UDP-N-acetylmuramoyl-L-alanyl-D-glutamate + meso-2,6-Diaminoheptanedioate <=> ADP + Orthophosphate + UDP-N-acetylmuramoyl-L-alanyl-gamma-D-glutamyl-meso-2,6-diaminopimelate (R02788, EC 6.3.2.13). Catalysed by UDP-N-acetylmuramoyl-L-alanyl-D-glutamate--2,6-diaminopimelate ligase: INQ41_10470.
  UDP-N-acetylmuramoyl-L-alanyl-gamma-D-glutamyl-meso-2,6-diaminopimelate => UDP-N-acetylmuramoyl-L-alanyl-D-glutamyl-6-carboxy-L-lysyl-D-alanyl-D-alanine. ATP + UDP-N-acetylmuramoyl-L-alanyl-gamma-D-glutamyl-meso-2,6-diaminopimelate + D-Alanyl-D-alanine <=> ADP + Orthophosphate + UDP-N-acetylmuramoyl-L-alanyl-D-glutamyl-6-carboxy-L-lysyl-D-alanyl-D-alanine (R04617, EC 6.3.2.10). Catalysed by UDP-N-acetylmuramoyl-tripeptide--D-alanyl-D-alanine ligase: INQ41_10465.
  L-Homoserine <=> L-Aspartate 4-semialdehyde. L-Homoserine + NAD+ <=> L-Aspartate 4-semialdehyde + NADH + H+ (R01773, EC 1.1.1.3). Catalysed by homoserine dehydrogenase: INQ41_10350; bifunctional aspartokinase / homoserine dehydrogenase 1: thrA.
  L-Homoserine <=> L-Aspartate 4-semialdehyde. L-Homoserine + NADP+ <=> L-Aspartate 4-semialdehyde + NADPH + H+ (R01775, EC 1.1.1.3). Catalysed by homoserine dehydrogenase: INQ41_10350; bifunctional aspartokinase / homoserine dehydrogenase 1: thrA.

Name of this pathway: Lysine biosynthesis - Novilysobacter ciconiae
KEGG pathway lcic00300
Class: Metabolism > Amino acid metabolism
